Malonyl-CoA biosynthesis in Subdoligranulum variabile DSM 15176

Class: Lipid metabolism. Proteins placed by automatic annotation (unreviewed entries).

Sub-pathway: malonyl-CoA from acetyl-CoA
Step 1 of 1: acetyl-CoA carboxytransferase (EC 2.1.3.15). Genes: accA (SUBVAR_05624, D1PMR1), accD (SUBVAR_05625, D1PMR2)
  N(6)-carboxybiotinyl-L-lysyl-[protein] + acetyl-CoA = N(6)-biotinyl-L-lysyl-[protein] + malonyl-CoA [RHEA:54728]
